Pathway: Cornified envelope formation - Aquimarina rhodophyticola
KEGG pathway arho04382
Organism: Aquimarina rhodophyticola (Prokaryotes > Bacteria > Bacteroidota > Aquimarina)
The steps and any description are KEGG's general ones. This genome's genes are matched to them by orthology.
Only part of this genome's gene assignments is listed here.
Class: Organismal Systems > Development and regeneration

[Genes]
* hutH (ACE939_04825): histidine ammonia-lyase [K01745; EC 4.3.1.3]
* hutH (ACE939_06355): histidine ammonia-lyase [K01745; EC 4.3.1.3]
